S-adenosyl-L-methionine biosynthesis in Coniosporium apollinis CBS 100218

Class: Amino-acid biosynthesis. Proteins placed by automatic annotation (unreviewed entries).

Sub-pathway: S-adenosyl-L-methionine from L-methionine
Step 1 of 1: methionine adenosyltransferase (EC 2.5.1.6). Genes: W97_03100 (R7YPP2)
  L-methionine + ATP + H2O = S-adenosyl-L-methionine + phosphate + diphosphate [RHEA:21080]

Not placed at a step:
Other members. Genes: W97_02282 (R7YMB8)
